Phosphatidylethanolamine biosynthesis in Ferrimonas marina

Class: Phospholipid metabolism. Proteins placed by automatic annotation (unreviewed entries).

Sub-pathway: phosphatidylethanolamine from CDP-diacylglycerol
Step 2 of 2: phosphatidylserine decarboxylase (EC 4.1.1.65). Genes: psd (SAMN02745129_3370, A0A1M5XA02)
  a 1,2-diacyl-sn-glycero-3-phospho-L-serine + H(+) = a 1,2-diacyl-sn-glycero-3-phosphoethanolamine + CO2 [RHEA:20828]
